# External stimuli response > pathogen > defense mechanisms > pathogen polygalacturonase inhibitor (PGIP)

Organism: Glycine max
Source: MapMan bin assignment (MapMan store resource 533)

Genes assigned to this bin (9):
- LOC100776194 (polygalacturonase inhibitor 2)
- LOC100783399 (polygalacturonase inhibitor 1-like protein)
- PGIP (polygalacturonase inhibitor protein)
- LOC121175278 (polygalacturonase inhibitor 2)
- LOC100777796 (polygalacturonase inhibitor 2)
- LOC100777271 (polygalacturonase inhibitor 2)
- LOC100799184 (polygalacturonase inhibitor)
- PGIP4 (polygalacturonase inhibitor protein)
- LOC106796152 (polygalacturonase inhibitor)

Identifier: 26.9.3.4
Parent bin: External stimuli response > pathogen > defense mechanisms
